Organism: Cucumis sativus L.
Source: MapMan bin assignment (PLAZA 5.0)

Genes assigned to this bin (1):
- CsaV3_6G049210

MapMan bin: Protein modification > glycosylation > N-linked glycosylation > oligosaccharyl transferase (OST) complex > component OST3/6
Identifier: 18.1.1.5.3
Parent bin: Protein modification > glycosylation > N-linked glycosylation > oligosaccharyl transferase (OST) complex
